Amino acids and related molecules in Citromicrobium bathyomarinum JL354
Subsystem of EMBL GEMs Citromicrobium bathyomarinum JL354, a genome-scale metabolic model of Citromicrobium bathyomarinum JL354. It holds 11 reactions and 8 genes.
The model file names no subsystems; reactions are grouped by the subsystem or pathway that their identifiers have in BiGG, VMH, KEGG or MetaCyc, so a group may be only a fragment of its pathway.

1. Dihydroxy acid dehydratase  2 3 dihydroxy 3 methylpentanoate
   (R)-2,3-Dihydroxy-3-methylpentanoate → H2O + R 2 Oxo 3 methylpentanoate  (cytosol)

2. Isoleucine dehydrogenase, EC 1.4.1.20, 1.4.1.9
   H2O + L-Isoleucine + NAD+ ⇌ H+ + NADH + Ammonium + R 2 Oxo 3 methylpentanoate  (cytosol)
   Genes: MMEL_RS0114100

3. Imidazole glycerol 3 phosphate synthase, EC 2.4.2.-, 4.1.3.-, 4.3.2.
   L-Glutamine + 5-[(5-phospho-1-deoxyribulos-1-ylamino)methylideneamino]-1-(5-phosphoribosyl)imidazole-4-carboxamide → 5-Amino-1-(5-Phospho-D-ribosyl)imidazole-4-carboxamide + D-erythro-1-(Imidazol-4-yl)glycerol 3-phosphate + L-Glutamate + 2 H+  (cytosol)
   Genes: MMEL_RS0100040

4. Imidazoleglycerol phosphate dehydratase, EC 4.2.1.19
   D-erythro-1-(Imidazol-4-yl)glycerol 3-phosphate + H+ → H2O + 3-(Imidazol-4-yl)-2-oxopropyl phosphate  (cytosol)
   Genes: hisB

5. Histidinol phosphate transaminase, EC 2.6.1.9
   L-Glutamate + 3-(Imidazol-4-yl)-2-oxopropyl phosphate → 2-Oxoglutarate + H+ + L-Histidinol phosphate  (cytosol)
   Genes: MMEL_RS0106240 or hisH

6. Ornithine transacetylase, EC 2.3.1.35
   N2-Acetyl-L-ornithine + L-Glutamate ⇌ N-Acetyl-L-glutamate + L Ornithine  (cytosol)

7. Ornithine carbamoyltransferase, EC 2.1.3.3
   Carbamoyl phosphate + L Ornithine ⇌ L-Citrulline + H+ + Phosphate  (cytosol)
   Genes: argF

8. Phosphoribosyl AMP cyclohydrolase, EC 3.5.4.19
   H+ + H2O + 1-(5-Phosphoribosyl)-AMP → 1-(5-Phosphoribosyl)-5-[(5-phosphoribosylamino)methylideneamino]imidazole-4-carboxamide  (cytosol)
   Genes: hisI

9. O succinylhomoserine lyase  methanethiol, EC 4.2.99.9
   O-Succinyl-L-homoserine + Methanethiol → H+ + L-Methionine + Succinate  (cytosol)

10. L methionine S oxide reductase  H2O2
   Hydrogen peroxide + L-Methionine → H2O + L Methionine S oxide  (cytosol)
   Genes: WP_010233211.1

11. L methionine S oxide reductase  trdrd, EC 1.8.4.13, 1.8.4.14
   Reduced thioredoxin + L Methionine S oxide → H2O + L-Methionine + Oxidized thioredoxin  (cytosol)
   Genes: WP_010233211.1

Genes: MMEL_RS0106240, hisH, MMEL_RS0100040, hisB, MMEL_RS0114100, WP_010233211.1, argF, hisI